AGORA2 Bacteroides clarus ERR2230074: Phenylalanine metabolism
Organism: Bacteroides clarus ERR2230074
12 reactions and 11 genes.

1. 3-deoxy-D-arabino-heptulosonate 7-phosphate synthetase (DDPA), EC 4.1.2.15
   D-Erythrose 4-phosphate + H2O + Phosphoenolpyruvate -> 2-Dehydro-3-deoxy-D-arabino-heptonate 7-phosphate + phosphate  (cytosol)
   Genes: ERR2230074.contigs.RAST.CDS.3114 and unknown genes

2. 3-dehydroquinate synthase (DHQS), EC 4.2.3.4
   2-Dehydro-3-deoxy-D-arabino-heptonate 7-phosphate -> 3-Dehydroquinate + phosphate  (cytosol)
   Genes: ERR2230074.contigs.RAST.CDS.273

3. 3-dehydroquinate dehydratase, irreversible (DHQTi), EC 4.2.1.10
   3-Dehydroquinate -> 3-Dehydroshikimate + H2O  (cytosol)
   Genes: ERR2230074.contigs.RAST.CDS.1710

4. shikimate dehydrogenase (SHK3Dr), EC 1.1.1.25
   3-Dehydroshikimate + H+ + NADPH <-> NADP+ + Shikimate  (cytosol)
   Genes: ERR2230074.contigs.RAST.CDS.3028

5. shikimate kinase (SHKK), EC 2.7.1.71
   ATP + Shikimate -> ADP + H+ + Shikimate 5-phosphate  (cytosol)
   Genes: ERR2230074.contigs.RAST.CDS.1147

6. 3-phosphoshikimate 1-carboxyvinyltransferase (PSCVT), EC 2.5.1.19
   Phosphoenolpyruvate + Shikimate 5-phosphate <-> 5-O-(1-Carboxyvinyl)-3-phosphoshikimate + phosphate  (cytosol)
   Genes: ERR2230074.contigs.RAST.CDS.283

7. chorismate synthase (CHORS), EC 4.2.3.5
   5-O-(1-Carboxyvinyl)-3-phosphoshikimate -> chorismate + phosphate  (cytosol)
   Genes: ERR2230074.contigs.RAST.CDS.1343

8. chorismate mutase (CHORM), EC 5.4.99.5
   chorismate -> Prephenate  (cytosol)

9. L-arogenate:2-oxoglutarate aminotransferase (LARGNAT), EC 2.6.1.57
   L-Arogenate + Oxaloacetate <-> L-aspartate + Prephenate  (cytosol)
   Genes: ERR2230074.contigs.RAST.CDS.3113

10. prephenate dehydratase (PPNDH), EC 4.2.1.51
   H+ + Prephenate -> CO2 + H2O + keto-phenylpyruvate  (cytosol)
   Genes: ERR2230074.contigs.RAST.CDS.3112

11. Phenylalanine Transaminase (PHETA1), EC 2.6.1.1, 2.6.1.42, 2.6.1.5, 2.6.1.57, 2.6.1.58, 2.6.1.9
   2-Oxoglutarate + L-phenylalanine <-> L-glutamate + keto-phenylpyruvate  (cytosol)
   Genes: ERR2230074.contigs.RAST.CDS.3113 or (ERR2230074.contigs.RAST.CDS.2256 and unknown gene)

12. 4-hydroxy-2-oxopentanoate aldolase (HOPNTAL), EC 4.1.3.39
   4-Hydroxy-2-oxopentanoate -> Acetaldehyde + Pyruvate  (cytosol)
   Genes: ERR2230074.contigs.RAST.CDS.2180